Sulfur relay system - Candidatus Reidiella endopervernicosa
KEGG pathway rev04122
Organism: Candidatus Reidiella endopervernicosa (Prokaryotes > Bacteria > other Gammaproteobacteria > Reidiella)
The steps and any description are KEGG's general ones. This genome's genes are matched to them by orthology.
Class: Genetic Information Processing > Folding, sorting and degradation

Interactions and regulation (reference wiring, genes placed by orthology)
- HUE57_13850 [iscS]/HUE57_13855 [iscS] activates HUE57_09820 [TST]/HUE57_13175 [TST].
- HUE57_13850 [iscS]/HUE57_13855 [iscS] activates HUE57_02190 [tusA] group (HUE57_02190 [tusA], HUE57_03245 [tusA], HUE57_05810 [tusA], HUE57_15070 [tusA]).
- HUE57_02190 [tusA] group activates tusD.
- tusD activates tusC and HUE57_02835 [tusE]/HUE57_08990 [tusE]/HUE57_11090 [tusE].
- HUE57_02835 [tusE]/HUE57_08990 [tusE]/HUE57_11090 [tusE] activates mnmA/HUE57_03240 [mnmA] by binding.
- moaD binds moeB.
- moaD activates HUE57_17975 [MOCS2B].
- HUE57_13850 [iscS]/HUE57_13855 [iscS] activates moeB.
- dsrH activates tusC.

Genes
- HUE57_13850: IscS subfamily cysteine desulfurase [K04487; EC 2.8.1.7]
- HUE57_13855: cysteine desulfurase [K04487; EC 2.8.1.7]
- HUE57_09820: sulfurtransferase [K01011; EC 2.8.1.1, 2.8.1.2]
- HUE57_13175: sulfurtransferase [K01011; EC 2.8.1.1, 2.8.1.2]
- HUE57_02190: sulfurtransferase TusA family protein [K04085; EC 2.8.1.-]
- HUE57_03245: sulfurtransferase TusA family protein [K04085; EC 2.8.1.-]
- HUE57_05810: sulfurtransferase TusA family protein [K04085; EC 2.8.1.-]
- HUE57_15070: sulfurtransferase TusA family protein [K04085; EC 2.8.1.-]
- dsrH (HUE57_11045): sulfurtransferase complex subunit TusB [K07237]
- tusC (HUE57_11050): sulfurtransferase complex subunit TusC [K07236]
- tusD (HUE57_11055): sulfurtransferase complex subunit TusD [K07235; EC 2.8.1.-]
- [EC:2.8.1.-]
- HUE57_02835: TusE/DsrC/DsvC family sulfur relay protein [K11179; EC 2.8.1.-]
- HUE57_08990: TusE/DsrC/DsvC family sulfur relay protein [K11179; EC 2.8.1.-]
- HUE57_11090: TusE/DsrC/DsvC family sulfur relay protein [K11179; EC 2.8.1.-]
- HUE57_03240: tRNA (5-methylaminomethyl-2-thiouridylate)-methyltransferase [K00566; EC 2.8.1.13]
- mnmA (HUE57_12785): tRNA 2-thiouridine(34) synthase MnmA [K00566; EC 2.8.1.13]
- HUE57_17975: molybdenum cofactor biosynthesis protein MoaE [K03635; EC 2.8.1.12]
- moaA (HUE57_00595): GTP 3',8-cyclase MoaA [K03639; EC 4.1.99.22]
- moaD (HUE57_17970): molybdopterin converting factor subunit 1 [K03636]
- moeB (HUE57_06615): molybdopterin-synthase adenylyltransferase MoeB [K21029; EC 2.7.7.80]
- moaC (HUE57_17965): cyclic pyranopterin monophosphate synthase MoaC [K03637; EC 4.6.1.17]
- mog (HUE57_10355): molybdopterin adenylyltransferase [K03831; EC 2.7.7.75]
- thiS (HUE57_05875): sulfur carrier protein ThiS [K03154]
